Lipoate biosynthesis in Ketogulonicigenium vulgare Y25

Genome GCF_000164885.1 (Alphaproteobacteria); 1 of 3 orthologous groups present.

- LplA, Lipoate-protein ligase A (COG0095; EC 6.3.1.20): EIO_RS11120 (WP_013384996.1, 349 aa)
Not found in this genome: LipA (COG0320), LipB (COG0321)
